Regulon: Manes.16G029900 targets
Species: Manihot esculenta
Database: PlantRegMap
Method: promoter scan with the factor's binding motif, no further support

Genes with the motif in their promoter (81):
Manes.10G133900, Manes.01G058300, Manes.11G102600, Manes.16G066200, Manes.18G081600, Manes.S089600, Manes.14G091200, Manes.09G047300, Manes.01G138600, Manes.02G102900, Manes.15G118600, Manes.05G031000, Manes.03G109100, Manes.17G094700, Manes.06G029400, Manes.13G028800, Manes.12G039300, Manes.09G180900, Manes.04G125400, Manes.06G080400, Manes.S050100, Manes.11G082500, Manes.16G048300, Manes.12G072000, Manes.10G053900,
Manes.01G059500, Manes.01G170700, Manes.08G021500, Manes.08G127400, Manes.08G015700, Manes.14G135300, Manes.10G087400, Manes.05G077300, Manes.11G081000, Manes.05G123900, Manes.17G109900, Manes.01G163200, Manes.05G021800, Manes.09G153800, Manes.01G189200, Manes.S015700, Manes.03G147200, Manes.16G097500, Manes.S053000, Manes.12G098200, Manes.17G027100, Manes.08G032200, Manes.01G194500, Manes.01G250600, Manes.09G133700,
Manes.04G132600, Manes.08G140500, Manes.03G085000, Manes.08G052600, Manes.13G133400, Manes.14G105000, Manes.07G050600, Manes.13G094200, Manes.15G067700, Manes.05G006700, Manes.03G016600, Manes.02G169900, Manes.13G111900, Manes.02G085500, Manes.16G031200, Manes.17G039600, Manes.14G136600, Manes.06G018300, Manes.16G044200, Manes.01G169900, Manes.08G040700, Manes.16G029200, Manes.09G171300, Manes.09G039800, Manes.15G170400,
Manes.S027700, Manes.04G011600, Manes.07G014500, Manes.09G029200, Manes.01G162700, Manes.02G022500
